# beta-Lactam resistance - Martelella sp. AD-3
KEGG pathway maad01501
Organism: Martelella sp. AD-3 (Prokaryotes > Bacteria > Alphaproteobacteria > Martelella)
Genes are placed on KEGG's reference pathway by orthology. The organism may not use every step.
Class: Human Diseases > Drug resistance: antimicrobial

[Interactions and regulation (reference wiring, genes placed by orthology)]
  AZF01_21630 [adeS] indirectly activates AZF01_21615 [adeA] and AZF01_21620 [adeB].
  AZF01_00560 [oxa] inhibits beta-Lactam antibiotics.
  beta-Lactam antibiotics inhibits AZF01_05355 [mrcA]/AZF01_21075 [mrcA], AZF01_05745 [ftsI] and the complex of AZF01_15580 [acrB]/AZF01_21620 [adeB] + AZF01_15585 [acrA]/AZF01_21615 [adeA] + AZF01_20760 [tolC].
  AZF01_12390 [penP] inhibits beta-Lactam antibiotics.
  AZF01_21625 [adeR] indirectly activates AZF01_21615 [adeA] and AZF01_21620 [adeB].

[Genes]
  AZF01_06665: beta-hexosaminidase [K01207; EC 3.2.1.52]
  AZF01_12390: serine hydrolase [K17836; EC 3.5.2.6]
  AZF01_15585: hypothetical protein [K03585]
  AZF01_15580: multidrug transporter [K18138]
  AZF01_21630: histidine kinase [K18143; EC 2.7.13.3]
  AZF01_21625: two-component system response regulator [K18144]
  AZF01_21615: efflux transporter periplasmic adaptor subunit [K18145]
  AZF01_21620: acriflavine resistance protein B [K18146]
  AZF01_20760: hypothetical protein [K12340]
  AZF01_05355: penicillin-binding protein [K05366; EC 2.4.99.28, 3.4.16.4]
  AZF01_21075: penicillin-binding protein [K05366; EC 2.4.99.28, 3.4.16.4]
  AZF01_05745: cell division protein [K03587; EC 3.4.16.4]
  AZF01_00560: class D beta-lactamase [K17838; EC 3.5.2.6]

[Modules complete in this genome]
  Multidrug resistance, efflux pump AdeABC (M00649)
